L-isoleucine biosynthesis in Flavobacterium psychrophilum JIP02/86

Class: Amino-acid biosynthesis. Proteins placed by automatic annotation (unreviewed entries).

Sub-pathway: 2-oxobutanoate from L-threonine
Step 1 of 1: threonine ammonia-lyase (EC 4.3.1.19). Genes: ilvA (FP0445, A6GWT3)
  L-threonine = 2-oxobutanoate + NH4(+) [RHEA:22108]

Sub-pathway: L-isoleucine from 2-oxobutanoate
Step 1 of 4: acetolactate synthase (EC 2.2.1.6). Genes: ilvH (FP0447, A6GWT5), ilvB (FP0448, A6GWT6)
  2 pyruvate + H(+) = (2S)-2-acetolactate + CO2 [RHEA:25249]
Step 4 of 4: branched-chain-amino-acid transaminase (EC 2.6.1.42). Genes: ilvE (FP0450, A6GWT8)
  L-valine + 2-oxoglutarate = 3-methyl-2-oxobutanoate + L-glutamate [RHEA:24813]
  L-isoleucine + 2-oxoglutarate = (S)-3-methyl-2-oxopentanoate + L-glutamate [RHEA:24801]
  L-leucine + 2-oxoglutarate = 4-methyl-2-oxopentanoate + L-glutamate [RHEA:18321]

Not placed at a step:
Other members. Genes: ilvC (FP0446, A6GWT4)
